Fatty acid beta-oxidation in Lentibacillus salicampi

Class: Lipid metabolism. Proteins placed by automatic annotation (unreviewed entries).

Member: 3-hydroxyacyl-CoA dehydrogenase (EC 1.1.1.35). Genes: E4U82_16045 (A0A4Y9A924)
  a (3S)-3-hydroxyacyl-CoA + NAD(+) = a 3-oxoacyl-CoA + NADH + H(+) [RHEA:22432]
